Organism: Oropetium thomaeum
Source: MapMan bin assignment (PLAZA 5.0)

Genes assigned to this bin (1):
- Ot_Chr10_g18120

MapMan bin: External stimuli response > pathogen > effector-triggered immunity (ETI) network > TNL-mediated effector-triggered immunity > regulatory protein (ADR)
Identifier: 26.9.2.1.2
Parent bin: External stimuli response > pathogen > effector-triggered immunity (ETI) network > TNL-mediated effector-triggered immunity
